IMP biosynthesis via salvage pathway in Hoeflea marina

Class: Purine metabolism. Proteins placed by automatic annotation (unreviewed entries).

Sub-pathway: IMP from hypoxanthine
Step 1 of 1: hypoxanthine phosphoribosyltransferase (EC 2.4.2.8). Genes: DFR52_10565 (A0A317PK36)
  GMP + diphosphate = guanine + 5-phospho-alpha-D-ribose 1-diphosphate [RHEA:25424]
  IMP + diphosphate = hypoxanthine + 5-phospho-alpha-D-ribose 1-diphosphate [RHEA:17973]
